Organism: Erigeron canadensis
Source: MapMan bin assignment (PLAZA 5.0)

Subgroup 1 (1):
ECA238G1260

E1 (1):
ECA246G3679

E2 (1):
ECA232G4293

E3 (1):
ECA247G1976

MapMan bin: Protein homeostasis > ubiquitin-proteasome system > ubiquitin-fold protein conjugation > UFM conjugation
Identifier: 19.2.2.6
Parent bin: Protein homeostasis > ubiquitin-proteasome system > ubiquitin-fold protein conjugation
Child terms with annotated genes: Protein homeostasis > ubiquitin-proteasome system > ubiquitin-fold protein conjugation > UFM conjugation > ubiquitin-fold protein (UFM) (1); Protein homeostasis > ubiquitin-proteasome system > ubiquitin-fold protein conjugation > UFM conjugation > UFM-activating E1 protein (1); Protein homeostasis > ubiquitin-proteasome system > ubiquitin-fold protein conjugation > UFM conjugation > UFM-conjugation E2 protein (1); Protein homeostasis > ubiquitin-proteasome system > ubiquitin-fold protein conjugation > UFM conjugation > UFM-ligase E3 protein (1)
